Retinol metabolism in Nothoprocta ornata

Class: Cofactor metabolism. Proteins placed by automatic annotation (unreviewed entries).

Member: NADP-retinol dehydrogenase (EC 1.1.1.300). Genes: Rdh10 (NOTORN_R06887, A0A7K7AXH9)
  all-trans-retinol + NADP(+) = all-trans-retinal + NADPH + H(+) [RHEA:25033]
